Pathway: Base excision repair - Mycoplasmopsis bovigenitalium
KEGG pathway mbov03410
Organism: Mycoplasmopsis bovigenitalium (Prokaryotes > Bacteria > Mycoplasmatota > Mycoplasmopsis)
Projected from a reference pathway through KEGG orthologs, so not all of it need apply to this organism.
Class: Genetic Information Processing > Replication and repair

Base excision repair (BER) is the predominant DNA damage repair pathway for the processing of small base lesions, derived from oxidation and alkylation damages. BER is normally defined as DNA repair initiated by lesion-specific DNA glycosylases and completed by either of the two sub-pathways: short-patch BER where only one nucleotide is replaced and long-patch BER where 2-13 nucleotides are replaced. Each sub-pathway of BER relies on the formation of protein complexes that assemble at the site of the DNA lesion and facilitate repair in a coordinated fashion. This process of complex formation appears to provide an increase in specificity and efficiency to the BER pathway, thereby facilitating the maintenance of genome integrity by preventing the accumulation of highly toxic repair intermediates.

Genes:
  MBVG596_0236: uracil-DNA glycosylase [K03648; EC 3.2.2.27]
  MBVG596_1117: DNA-formamidopyrimidine glycosylase [K10563; EC 3.2.2.23, 4.2.99.18]
  MBVG596_1092: deoxyribonuclease IV [K01151; EC 3.1.21.2]
  MBVG596_0161: DNA ligase (NAD(+)) LigA [K01972; EC 6.5.1.2]
